Cobalamine/B12 biosynthesis in Candidatus Odinarchaeum yellowstonii

Genome GCA_001940665.2 (Asgardarchaeota); 1 of 24 orthologous groups present.

- BtuR, ATP:corrinoid adenosyltransferase (COG2109; EC 2.5.1.17): OdinLCB4_007000 (WEU40209.1, 175 aa)
Not found in this genome: CysG (COG0007), CobF (COG2243), CobJ (COG1010), CobM (COG2875), CobK (COG2099), CobL (COG2241), CobL (COG2242), CobH (COG2082), CobB (COG1797), CobN (COG1429), CobT2 (COG4547), PduO (COG2096), CobQ (COG1492), CbiB (COG1270), CobY (COG2266), CobU (COG2087), CobS (COG0368), CbiK (COG4822), SirB (COG2138), CbiG (COG2073), CbiD (COG1903), CobT (COG2038), CbiZ (COG1865)
